A KEGG organism pathway
Organism: Pseudomonas citronellolis (Prokaryotes > Bacteria > other Gammaproteobacteria > Pseudomonas)
Genes are placed on KEGG's reference pathway by orthology. The organism may not use every step.

Reactions
* UDP-glucose => UDP-glucuronate. UDP-glucose + H2O + 2 NAD+ <=> UDP-glucuronate + 2 NADH + 2 H+ (R00286, EC 1.1.1.22). Catalysed by UDPglucose 6-dehydrogenase: ywqF (PcP3B5_10920).
* D-Glucuronolactone <=> D-Glucarate. D-Glucuronolactone + NAD+ + 2 H2O <=> D-Glucarate + NADH + H+ (R02957, EC 1.2.1.3). Catalysed by aldehyde dehydrogenase (NAD+): yfmT_2 (PcP3B5_56470).
* 2,5-Dioxopentanoate <=> 2-Oxoglutarate. 2,5-Dioxopentanoate + NADP+ + H2O <=> 2-Oxoglutarate + NADPH + H+ (R00264, EC 1.2.1.26, 1.2.1.3). Catalysed by aldehyde dehydrogenase (NAD+): yfmT_2; 2,5-dioxopentanoate dehydrogenase: PcP3B5_24850, PcP3B5_45050.
* L-Arabinonate <=> 2-Dehydro-3-deoxy-L-arabinonate. L-Arabinonate <=> 2-Dehydro-3-deoxy-L-arabinonate + H2O (R02522, EC 4.2.1.25). Catalysed by L-arabonate dehydrase: araC_2 (PcP3B5_45080).

Name of this pathway: Ascorbate and aldarate metabolism - Pseudomonas citronellolis
KEGG pathway pcq00053
Class: Metabolism > Carbohydrate metabolism
